Target: SUSD4
Organism: Homo sapiens
Evidence: text mining, prediction, high-throughput screens or automatic expansion of pathway diagrams; not curated as such by hand
Identifier: Q5VX71
Protein name: Sushi domain-containing protein 4

Text-mined or predicted regulation:
- TP53 (Cellular tumor antigen p53) regulates transcription of SUSD4 [PAZAR, DoRothEA confidence D; PMID 21394211]
- Transcription factors without a cited paper, each regulates transcription of SUSD4: EGR1, ESR1, ETS1, FOS, FOXA1, GATA2 [PAZAR, DoRothEA confidence D]; IRF9, MAFB, MYB, NFKB2, PDX1, ZNF24, ZNF589, ZNF644, ZNF750 [ReMap, DoRothEA confidence D]; TFAP2C [ARACNe-GTEx, PAZAR, DoRothEA confidence D]; ZNF263 [HOCOMOCO, PAZAR, DoRothEA confidence C]